Ligases: forming nitrogen-metal bonds (EC 6.6) in the metabolic network bigg_iJN1463 of Pseudomonas putida (strain ATCC 47054 / DSM 6125 / CFBP 8728 / NCIMB 11950 / KT2440)

- Cobaltochelatase (COCHL): ATP + Hydrogenobyrinate a,c diamide + Co(2+) + H2O => ADP + Cob(II)yrinate a,c diamide + phosphate [cytoplasm]. Genes: PP_3507. EC 6.6.1.2
